L-methionine biosynthesis via salvage pathway in Rhodoferax aquaticus

Class: Amino-acid biosynthesis. Proteins placed by automatic annotation (unreviewed entries).

Other members. Genes: EXZ61_02360 (A0A515EVE1)
